Peptidoglycan biosynthesis in Corynebacterium kalinowskii

Class: Cell wall biogenesis. Proteins placed by automatic annotation (unreviewed entries).

Member: D-alanine--D-alanine ligase (EC 6.3.2.4). Genes: ddl (CKALI_04950, A0A6B8VS82)
  2 D-alanine + ATP = D-alanyl-D-alanine + ADP + phosphate + H(+) [RHEA:11224]
Member: UDP-N-acetylmuramate dehydrogenase (EC 1.3.1.98). Genes: murB (CKALI_10590, A0A6B8VIW3)
  UDP-N-acetyl-alpha-D-muramate + NADP(+) = UDP-N-acetyl-3-O-(1-carboxyvinyl)-alpha-D-glucosamine + NADPH + H(+) [RHEA:12248]
Member: glutamate racemase (EC 5.1.1.3). Genes: murI (CKALI_02590, A0A6B8VPC7)
  L-glutamate = D-glutamate [RHEA:12813]
Member: UDP-N-acetylmuramoyl-L-alanine--D-glutamate ligase (EC 6.3.2.9). Genes: murD (CKALI_04200, A0A6B8VFA0)
  UDP-N-acetyl-alpha-D-muramoyl-L-alanine + D-glutamate + ATP = UDP-N-acetyl-alpha-D-muramoyl-L-alanyl-D-glutamate + ADP + phosphate + H(+) [RHEA:16429]
Member: UDP-N-acetylglucosamine 1-carboxyvinyltransferase (EC 2.5.1.7). Genes: murA (CKALI_02280, A0A6B8VE59)
  phosphoenolpyruvate + UDP-N-acetyl-alpha-D-glucosamine = UDP-N-acetyl-3-O-(1-carboxyvinyl)-alpha-D-glucosamine + phosphate [RHEA:18681]
Member: UDP-N-acetylmuramate--L-alanine ligase (EC 6.3.2.8). Genes: murC (CKALI_04215, A0A6B8V9E4)
  UDP-N-acetyl-alpha-D-muramate + L-alanine + ATP = UDP-N-acetyl-alpha-D-muramoyl-L-alanine + ADP + phosphate + H(+) [RHEA:23372]
Member: UDP-N-acetylmuramoyl-L-alanyl-D-glutamate--2,6-diaminopimelate ligase (EC 6.3.2.13). Genes: murE (CKALI_04185, A0A6B8VSL2)
  UDP-N-acetyl-alpha-D-muramoyl-L-alanyl-D-glutamate + meso-2,6-diaminopimelate + ATP = UDP-N-acetyl-alpha-D-muramoyl-L-alanyl-gamma-D-glutamyl-meso-2,6-diaminopimelate + ADP + phosphate + H(+) [RHEA:23676]
Member: peptidoglycan glycosyltransferase (EC 2.4.99.28). Genes: ftsW2 (CKALI_04205, A0A6B8VWR4)
  [GlcNAc-(1->4)-Mur2Ac(oyl-L-Ala-gamma-D-Glu-L-Lys-D-Ala-D-Ala)](n)-di-trans,octa-cis-undecaprenyl diphosphate + beta-D-GlcNAc-(1->4)-Mur2Ac(oyl-L-Ala-gamma-D-Glu-L-Lys-D-Ala-D-Ala)-di-trans,octa-cis-undecaprenyl diphosphate = [GlcNAc-(1->4)-Mur2Ac(oyl-L-Ala-gamma-D-Glu-L-Lys-D-Ala-D-Ala)](n+1)-di-trans,octa-cis-undecaprenyl diphosphate + di-trans,octa-cis-undecaprenyl diphosphate + H(+) [RHEA:23708]
Member: UDP-N-acetylmuramoyl-tripeptide--D-alanyl-D-alanine ligase (EC 6.3.2.10). Genes: murF (CKALI_04190, A0A6B8VQ76)
  D-alanyl-D-alanine + UDP-N-acetyl-alpha-D-muramoyl-L-alanyl-gamma-D-glutamyl-meso-2,6-diaminopimelate + ATP = UDP-N-acetyl-alpha-D-muramoyl-L-alanyl-gamma-D-glutamyl-meso-2,6-diaminopimeloyl-D-alanyl-D-alanine + ADP + phosphate + H(+) [RHEA:28374]
Member: phospho-N-acetylmuramoyl-pentapeptide-transferase (EC 2.7.8.13). Genes: mraY (CKALI_04195, A0A6B8W251)
  UDP-N-acetyl-alpha-D-muramoyl-L-alanyl-gamma-D-glutamyl-meso-2,6-diaminopimeloyl-D-alanyl-D-alanine + di-trans,octa-cis-undecaprenyl phosphate = di-trans,octa-cis-undecaprenyl diphospho-N-acetyl-alpha-D-muramoyl-L-alanyl-D-glutamyl-meso-2,6-diaminopimeloyl-D-alanyl-D-alanine + UMP [RHEA:28386]
Member: undecaprenyldiphospho-muramoylpentapeptide beta-N-acetylglucosaminyltransferase (EC 2.4.1.227). Genes: murG (CKALI_04210, A0A6B8VPH8)
  di-trans,octa-cis-undecaprenyl diphospho-N-acetyl-alpha-D-muramoyl-L-alanyl-D-glutamyl-meso-2,6-diaminopimeloyl-D-alanyl-D-alanine + UDP-N-acetyl-alpha-D-glucosamine = di-trans,octa-cis-undecaprenyl diphospho-[N-acetyl-alpha-D-glucosaminyl-(1->4)]-N-acetyl-alpha-D-muramoyl-L-alanyl-D-glutamyl-meso-2,6-diaminopimeloyl-D-alanyl-D-alanine + UDP + H(+) [RHEA:31227]
Member: lipid II isoglutaminyl synthase (glutamine-hydrolyzing) (EC 6.3.5.13); glutaminase (EC 3.5.1.2). Genes: gatD (CKALI_11045, A0A6B8W7I7)
  beta-D-GlcNAc-(1->4)-Mur2Ac(oyl-L-Ala-gamma-D-Glu-L-Lys-D-Ala-D-Ala)-di-trans,octa-cis-undecaprenyl diphosphate + L-glutamine + ATP + H2O = beta-D-GlcNAc-(1->4)-Mur2Ac(oyl-L-Ala-D-isoglutaminyl-L-Lys-D-Ala-D-Ala)-di-trans,octa-cis-undecaprenyl diphosphate + L-glutamate + ADP + phosphate + H(+) [RHEA:57928]
  L-glutamine + H2O = L-glutamate + NH4(+) [RHEA:15889]
Member: lipid II isoglutaminyl synthase (glutamine-hydrolyzing) (EC 6.3.5.13). Genes: murT (CKALI_11040, A0A6B8VTV9)
  beta-D-GlcNAc-(1->4)-Mur2Ac(oyl-L-Ala-gamma-D-Glu-L-Lys-D-Ala-D-Ala)-di-trans,octa-cis-undecaprenyl diphosphate + L-glutamine + ATP + H2O = beta-D-GlcNAc-(1->4)-Mur2Ac(oyl-L-Ala-D-isoglutaminyl-L-Lys-D-Ala-D-Ala)-di-trans,octa-cis-undecaprenyl diphosphate + L-glutamate + ADP + phosphate + H(+) [RHEA:57928]
  beta-D-GlcNAc-(1->4)-Mur2Ac(oyl-L-Ala-gamma-D-O-P-Glu-L-Lys-D-Ala-D-Ala)-di-trans,octa-cis-undecaprenyl diphosphate + NH4(+) = beta-D-GlcNAc-(1->4)-Mur2Ac(oyl-L-Ala-D-isoglutaminyl-L-Lys-D-Ala-D-Ala)-di-trans,octa-cis-undecaprenyl diphosphate + phosphate + H(+) [RHEA:57932]
  beta-D-GlcNAc-(1->4)-Mur2Ac(oyl-L-Ala-gamma-D-Glu-L-Lys-D-Ala-D-Ala)-di-trans,octa-cis-undecaprenyl diphosphate + ATP = beta-D-GlcNAc-(1->4)-Mur2Ac(oyl-L-Ala-gamma-D-O-P-Glu-L-Lys-D-Ala-D-Ala)-di-trans,octa-cis-undecaprenyl diphosphate + ADP [RHEA:59488]
Other members. Genes: lppS (CKALI_02795, A0A6B8VRR3), CKALI_09960 (A0A6B8VTC3), CKALI_09955 (A0A6B8VVY2)
